Organism: Zoysia pacifica
Source: PlantRegMap
Method: promoter motif matches that lie in conserved elements or pass the FunTFBS conservation filter

Targets with a functional binding site (FunTFBS) (27):
Zpz_sc00001.1.g01850.1.am.mkhc, Zpz_sc00011.1.g00530.1.am.mk, Zpz_sc00018.1.g00550.1.am.mk, Zpz_sc00029.1.g00440.1.sm.mkhc, Zpz_sc00036.1.g00250.1.am.mk, Zpz_sc00036.1.g00260.1.am.mk, Zpz_sc00045.1.g00140.1.am.mk, Zpz_sc00070.1.g00040.1.am.mk, Zpz_sc00165.1.g00350.1.sm.mk, Zpz_sc00283.1.g00030.1.am.mk, Zpz_sc00352.1.g00040.1.am.mk, Zpz_sc00371.1.g00270.1.sm.mkhc, Zpz_sc00446.1.g00160.1.am.mk, Zpz_sc00634.1.g00230.1.am.mkhc, Zpz_sc00654.1.g00100.1.sm.mkhc, Zpz_sc00715.1.g00020.1.sm.mk, Zpz_sc00925.1.g00020.1.am.mkhc, Zpz_sc00937.1.g00070.1.am.mk, Zpz_sc01043.1.g00090.1.sm.mk, Zpz_sc01213.1.g00130.1.am.mk, Zpz_sc02008.1.g00010.1.am.mk, Zpz_sc03184.1.g00040.1.am.mk, Zpz_sc03184.1.g00050.1.am.mk, Zpz_sc03445.1.g00020.1.sm.mk, Zpz_sc03860.1.g00030.1.am.mk,
Zpz_sc03905.1.g00020.1.am.mk, Zpz_sc04177.1.g00010.1.am.mk

Targets with a motif in a conserved element (93):
Zpz_sc00002.1.g01550.1.am.mkhc Zpz_sc00007.1.g00150.1.am.mkhc Zpz_sc00007.1.g01000.1.am.mk Zpz_sc00013.1.g00480.1.am.mk Zpz_sc00027.1.g01150.1.am.mk Zpz_sc00030.1.g00430.1.am.mk Zpz_sc00031.1.g00800.1.am.mk Zpz_sc00041.1.g00240.1.sm.mk Zpz_sc00041.1.g00250.1.sm.mk Zpz_sc00063.1.g00170.1.am.mkhc Zpz_sc00079.1.g00530.1.am.mk Zpz_sc00094.1.g00160.1.sm.mkhc Zpz_sc00096.1.g00230.1.am.mkhc Zpz_sc00103.1.g00700.1.am.mk Zpz_sc00107.1.g00150.1.am.mk Zpz_sc00115.1.g00020.1.am.mk Zpz_sc00126.1.g00130.1.am.mk Zpz_sc00137.1.g00090.1.am.mk Zpz_sc00142.1.g00350.1.am.mk Zpz_sc00142.1.g00360.1.am.mk Zpz_sc00142.1.g00410.1.am.mk Zpz_sc00144.1.g00030.1.am.mk Zpz_sc00181.1.g00250.1.am.mk Zpz_sc00206.1.g00520.1.am.mkhc Zpz_sc00236.1.g00490.1.sm.mkhc
Zpz_sc00253.1.g00410.1.am.mk Zpz_sc00291.1.g00120.1.am.mk Zpz_sc00301.1.g00220.1.sm.mkhc Zpz_sc00313.1.g00230.1.sm.mk Zpz_sc00341.1.g00240.1.am.mk Zpz_sc00343.1.g00020.1.am.mk Zpz_sc00360.1.g00370.1.sm.mk Zpz_sc00404.1.g00180.1.am.mk Zpz_sc00410.1.g00300.1.am.mk Zpz_sc00412.1.g00170.1.es.mkhc Zpz_sc00425.1.g00210.1.am.mkhc Zpz_sc00429.1.g00340.1.am.mk Zpz_sc00461.1.g00070.1.sm.mk Zpz_sc00486.1.g00020.1.am.mk Zpz_sc00491.1.g00020.1.am.mk Zpz_sc00537.1.g00070.1.am.mk Zpz_sc00580.1.g00240.1.am.mk Zpz_sc00665.1.g00270.1.sm.mk Zpz_sc00712.1.g00180.1.am.mk Zpz_sc00738.1.g00220.1.am.mk Zpz_sc00768.1.g00130.1.sm.mk Zpz_sc00769.1.g00070.1.sm.mk Zpz_sc00769.1.g00080.1.am.mk Zpz_sc00843.1.g00010.1.sm.mk Zpz_sc00849.1.g00150.1.am.mkhc
Zpz_sc01080.1.g00210.1.sm.mkhc Zpz_sc01087.1.g00030.1.am.mk Zpz_sc01096.1.g00250.1.es.mkhc Zpz_sc01097.1.g00040.1.am.mkhc Zpz_sc01188.1.g00150.1.am.mk Zpz_sc01200.1.g00110.1.am.mk Zpz_sc01224.1.g00140.1.sm.mkhc Zpz_sc01300.1.g00060.1.am.mk Zpz_sc01352.1.g00150.1.am.mk Zpz_sc01421.1.g00060.1.am.mkhc Zpz_sc01427.1.g00050.1.am.mk Zpz_sc01478.1.g00200.1.am.mk Zpz_sc01478.1.g00210.1.am.mk Zpz_sc01494.1.g00140.1.am.mk Zpz_sc01500.1.g00020.1.sm.mkhc Zpz_sc01620.1.g00030.1.am.mk Zpz_sc01753.1.g00080.1.am.mk Zpz_sc01760.1.g00110.1.am.mk Zpz_sc01774.1.g00010.1.am.mk Zpz_sc01926.1.g00100.1.sm.mkhc Zpz_sc01944.1.g00060.1.sm.mk Zpz_sc01971.1.g00100.1.am.mk Zpz_sc02143.1.g00050.1.am.mk Zpz_sc02564.1.g00030.1.am.mk Zpz_sc02564.1.g00040.1.am.mk
Zpz_sc02593.1.g00130.1.sm.mk Zpz_sc02611.1.g00130.1.am.mk Zpz_sc02771.1.g00020.1.am.mk Zpz_sc02776.1.g00040.1.am.mk Zpz_sc02830.1.g00030.1.es.mkhc Zpz_sc02912.1.g00030.1.sm.mk Zpz_sc02934.1.g00020.1.am.mk Zpz_sc03163.1.g00010.1.am.mk Zpz_sc03229.1.g00030.1.sm.mk Zpz_sc03402.1.g00040.1.sm.mk Zpz_sc03498.1.g00020.1.am.mk Zpz_sc03534.1.g00010.1.am.mk Zpz_sc03807.1.g00070.1.am.mk Zpz_sc03889.1.g00010.1.am.mk Zpz_sc03907.1.g00030.1.am.mkhc Zpz_sc04085.1.g00040.1.am.mkhc Zpz_sc04262.1.g00030.1.sm.mkhc Zpz_sc05153.1.g00020.1.sm.mk

Regulon: Zpz_sc00403.1.g00300.1.am.mk targets
